N-acetylneuraminate degradation in Elusimicrobium minutum Pei191

Class: Amino-sugar metabolism. Proteins placed by automatic annotation (unreviewed entries).

Sub-pathway: D-fructose 6-phosphate from N-acetylneuraminate
Step 5 of 5: glucosamine-6-phosphate deaminase (EC 3.5.99.6). Genes: nagB (Emin_1348, B2KEF2)
  alpha-D-glucosamine 6-phosphate + H2O = beta-D-fructose 6-phosphate + NH4(+) [RHEA:12172]
